Chorismate biosynthesis in Gilliamella apicola

Class: Metabolic intermediate biosynthesis. Proteins placed by automatic annotation (unreviewed entries).

Sub-pathway: chorismate from D-erythrose 4-phosphate and phosphoenolpyruvate
Step 1 of 7: 3-deoxy-7-phosphoheptulonate synthase (EC 2.5.1.54). Genes: DKK70_01845 (A0A2V4EJN7)
  D-erythrose 4-phosphate + phosphoenolpyruvate + H2O = 7-phospho-2-dehydro-3-deoxy-D-arabino-heptonate + phosphate [RHEA:14717]
Step 2 of 7: 3-dehydroquinate synthase (EC 4.2.3.4). Genes: aroB (DKK70_01875, A0A2V4E7L1)
  7-phospho-2-dehydro-3-deoxy-D-arabino-heptonate = 3-dehydroquinate + phosphate [RHEA:21968]
Step 3 of 7: 3-dehydroquinate dehydratase (EC 4.2.1.10). Genes: aroD (DKK70_08975, A0A2V4E3J6)
  3-dehydroquinate = 3-dehydroshikimate + H2O [RHEA:21096]
Step 4 of 7: shikimate dehydrogenase (NADP(+)) (EC 1.1.1.25). Genes: aroE (DKK70_14580, A0A2V4DT03), aroE (DKK70_08980, A0A2V4E7C8)
  shikimate + NADP(+) = 3-dehydroshikimate + NADPH + H(+) [RHEA:17737]
Step 5 of 7: shikimate kinase (EC 2.7.1.71). Genes: aroK (DKK70_14590, A0A2V4DTA0), aroK (DKK70_12295, A0A2V4E1K1), aroK (DKK70_09005, A0A2V4E5K6)
  shikimate + ATP = 3-phosphoshikimate + ADP + H(+) [RHEA:13121]
Step 6 of 7: 3-phosphoshikimate 1-carboxyvinyltransferase (EC 2.5.1.19). Genes: aroA (DKK70_05510, A0A2V4E8B2)
  3-phosphoshikimate + phosphoenolpyruvate = 5-O-(1-carboxyvinyl)-3-phosphoshikimate + phosphate [RHEA:21256]
Step 7 of 7: chorismate synthase (EC 4.2.3.5). Genes: aroC (DKK70_03985, A0A2V4E4G9)
  5-O-(1-carboxyvinyl)-3-phosphoshikimate = chorismate + phosphate [RHEA:21020]
